Organism: Marchantia polymorpha
Source: MapMan bin assignment (MapMan store resource 538)

Genes assigned to this bin (1):
- mapoly0075s0087

MapMan bin: RNA biosynthesis > RNA polymerase I-dependent transcription > transcription initiation factor (CCG/MEE12)
Identifier: 15.2.3
Parent bin: RNA biosynthesis > RNA polymerase I-dependent transcription
